Pathway: Atrazine degradation - Nitrosomonas ureae
KEGG pathway nur00791
Organism: Nitrosomonas ureae (Prokaryotes > Bacteria > Betaproteobacteria > Nitrosomonas)
The steps and any description are KEGG's general ones. This genome's genes are matched to them by orthology.
Class: Metabolism > Xenobiotics biodegradation and metabolism

Reactions:
  Urea => CO2. Urea + H2O <=> CO2 + 2 Ammonia (R00131, EC 3.5.1.5). Catalysed by urease subunit alpha: ureC (ATY38_11485); urease subunit beta: ureB (ATY38_11480); urease subunit gamma: ureA (ATY38_11475).
  Urea => Urea-1-carboxylate. ATP + Urea + HCO3- <=> ADP + Orthophosphate + Urea-1-carboxylate (R00774, EC 6.3.4.6). Catalysed by urea/guanidine carboxylase: ATY38_05265.
  Urea-1-carboxylate => CO2. Urea-1-carboxylate + H2O <=> 2 CO2 + 2 Ammonia (R00005, EC 3.5.1.54). Catalysed by allophanate hydrolase: ATY38_05260.
  Urea => HCO3-. Urea + 2 H2O <=> HCO3- + 2 Ammonia (R13420, EC 3.5.1.5). Catalysed by urease subunit alpha: ureC; urease subunit beta: ureB; urease subunit gamma: ureA.
  ATP + Guanidine + HCO3- <=> ADP + Orthophosphate + Carboxyguanidine (R13626, EC 6.3.4.26). Catalysed by urea/guanidine carboxylase: ATY38_05265.
